Pathway: Arginine and proline metabolism - Paenibacillus algicola
KEGG pathway palo00330
Organism: Paenibacillus algicola (Prokaryotes > Bacteria > Bacilli > Paenibacillus)
Derived from the reference map by orthology, which does not show that the pathway is active here.
Class: Metabolism > Amino acid metabolism

Polyamine biosynthesis, arginine => agmatine => putrescine => spermidine (module M00133, complete in this genome)
(1) L-Arginine => Agmatine. L-Arginine <=> Agmatine + CO2 (R00566, EC 4.1.1.19). Catalysed by arginine decarboxylase: E6C60_1601.
(2) Agmatine => Putrescine. Agmatine + H2O <=> Putrescine + Urea (R01157, EC 3.5.3.11). Catalysed by agmatinase: E6C60_0113.
(3) New starting compound: S-Adenosyl-L-methionine => S-Adenosylmethioninamine. S-Adenosyl-L-methionine + H+ <=> S-Adenosylmethioninamine + CO2 (R00178, EC 4.1.1.50). Catalysed by S-adenosylmethionine decarboxylase: E6C60_1241, E6C60_3223.
(4) S-Adenosylmethioninamine + Putrescine => Spermidine. S-Adenosylmethioninamine + Putrescine <=> 5'-Methylthioadenosine + Spermidine (R01920, EC 2.5.1.16). Catalysed by spermidine synthase: E6C60_0112.

Proline biosynthesis, glutamate => proline (module M00015, complete in this genome)
(1) L-Glutamate => L-Glutamyl 5-phosphate. ATP + L-Glutamate <=> ADP + L-Glutamyl 5-phosphate (R00239, EC 2.7.2.11). Catalysed by glutamate 5-kinase: E6C60_1905.
(2) L-Glutamyl 5-phosphate => L-Glutamate 5-semialdehyde. L-Glutamate 5-semialdehyde + Orthophosphate + NADP+ <=> L-Glutamyl 5-phosphate + NADPH + H+ (R03313, EC 1.2.1.41). Catalysed by glutamate-5-semialdehyde dehydrogenase: E6C60_1904.
(3) L-Glutamate 5-semialdehyde <=> (S)-1-Pyrroline-5-carboxylate. L-Glutamate 5-semialdehyde <=> (S)-1-Pyrroline-5-carboxylate + H2O (R03314). Non-enzymatic.
(4) (S)-1-Pyrroline-5-carboxylate <=> L-Proline. L-Proline + NADP+ <=> (S)-1-Pyrroline-5-carboxylate + NADPH + H+ (R01251, EC 1.5.1.2). Catalysed by pyrroline-5-carboxylate reductase: E6C60_1903.

Further reactions
- (S)-1-Pyrroline-5-carboxylate <=> L-Proline. L-Proline + NAD+ <=> (S)-1-Pyrroline-5-carboxylate + NADH + H+ (R01248, EC 1.5.1.2). Catalysed by pyrroline-5-carboxylate reductase: E6C60_1903.
- N(omega)-Hydroxyarginine => Nitric oxide. 2 N(omega)-Hydroxyarginine + Reduced flavodoxin + 2 Oxygen <=> 2 L-Citrulline + 2 Nitric oxide + Oxidized flavodoxin + 2 H2O (R11713, EC 1.14.14.47). Catalysed by nitric-oxide synthase, bacterial: E6C60_2805.
- 4-Guanidinobutanamide => 4-Guanidinobutanoate. 4-Guanidinobutanamide + H2O <=> 4-Guanidinobutanoate + Ammonia (R03180, EC 3.5.1.4). Catalysed by amidase: E6C60_0299.
- L-Arginine => N(omega)-Hydroxyarginine. 2 L-Arginine + 2 Reduced flavodoxin + 2 Oxygen <=> 2 N(omega)-Hydroxyarginine + 2 Oxidized flavodoxin + 2 H2O (R11712, EC 1.14.14.47). Catalysed by nitric-oxide synthase, bacterial: E6C60_2805.
- L-1-Pyrroline-3-hydroxy-5-carboxylate => Hydroxyproline. Hydroxyproline + NAD+ <=> L-1-Pyrroline-3-hydroxy-5-carboxylate + NADH + H+ (R03291, EC 1.5.1.2). Catalysed by pyrroline-5-carboxylate reductase: E6C60_1903.
- L-1-Pyrroline-3-hydroxy-5-carboxylate => Hydroxyproline. Hydroxyproline + NADP+ <=> L-1-Pyrroline-3-hydroxy-5-carboxylate + NADPH + H+ (R03293, EC 1.5.1.2). Catalysed by pyrroline-5-carboxylate reductase: E6C60_1903.

Modules complete in this genome
- Polyamine biosynthesis, arginine => agmatine => putrescine => spermidine (M00133)
- Proline biosynthesis, glutamate => proline (M00015)
